# RNA processing > RNA modification > methylthiolation > tRNA methylthiotransferase

Organism: Panicum hallii
Source: MapMan bin assignment (PLAZA 5.0)

Genes assigned to this bin (1):
- Pahal.7G153000

Identifier: 16.5.6.1
Parent bin: RNA processing > RNA modification > methylthiolation
